Pathway: Valine, leucine and isoleucine degradation - Spirochaeta africana
KEGG pathway sfc00280
Organism: Spirochaeta africana (Prokaryotes > Bacteria > Spirochaetota > Spirochaeta)
Projected from a reference pathway through KEGG orthologs, so not all of it need apply to this organism.
Class: Metabolism > Amino acid metabolism

Reactions:
* L-Leucine <=> 4-Methyl-2-oxopentanoate. L-Leucine + 2-Oxoglutarate <=> 4-Methyl-2-oxopentanoate + L-Glutamate (R01090, EC 2.6.1.42). Catalysed by branched-chain amino acid aminotransferase: Spiaf_0676.
* 4-Methyl-2-oxopentanoate + Thiamin diphosphate => 3-Methyl-1-hydroxybutyl-ThPP. 4-Methyl-2-oxopentanoate + Thiamin diphosphate <=> 3-Methyl-1-hydroxybutyl-ThPP + CO2 (R07601, EC 1.2.4.4). Catalysed by 2-oxoisovalerate dehydrogenase E1 component: Spiaf_2502.
* 3-Methyl-1-hydroxybutyl-ThPP + Enzyme N6-(lipoyl)lysine <=> [Dihydrolipoyllysine-residue (2-methylpropanoyl)transferase] S-(3-methylbutanoyl)dihydrolipoyllysine + Thiamin diphosphate (R07602, EC 1.2.4.4). Catalysed by 2-oxoisovalerate dehydrogenase E1 component: Spiaf_2502.
* Enzyme N6-(dihydrolipoyl)lysine => Enzyme N6-(lipoyl)lysine. Enzyme N6-(dihydrolipoyl)lysine + NAD+ <=> Enzyme N6-(lipoyl)lysine + NADH + H+ (R07618, EC 1.8.1.4). Catalysed by dihydrolipoyl dehydrogenase: Spiaf_1800, Spiaf_0773.
* 3-Methyl-2-oxobutanoic acid + Thiamin diphosphate => 2-Methyl-1-hydroxypropyl-ThPP. 3-Methyl-2-oxobutanoic acid + Thiamin diphosphate <=> 2-Methyl-1-hydroxypropyl-ThPP + CO2 (R07599, EC 1.2.4.4). Catalysed by 2-oxoisovalerate dehydrogenase E1 component: Spiaf_2502.
* 2-Methyl-1-hydroxypropyl-ThPP + Enzyme N6-(lipoyl)lysine <=> [Dihydrolipoyllysine-residue (2-methylpropanoyl)transferase] S-(2-methylpropanoyl)dihydrolipoyllysine + Thiamin diphosphate (R07600, EC 1.2.4.4). Catalysed by 2-oxoisovalerate dehydrogenase E1 component: Spiaf_2502.
* (S)-3-Methyl-2-oxopentanoic acid + Thiamin diphosphate => 2-Methyl-1-hydroxybutyl-ThPP. (S)-3-Methyl-2-oxopentanoic acid + Thiamin diphosphate <=> 2-Methyl-1-hydroxybutyl-ThPP + CO2 (R07603, EC 1.2.4.4). Catalysed by 2-oxoisovalerate dehydrogenase E1 component: Spiaf_2502.
* Enzyme N6-(lipoyl)lysine + 2-Methyl-1-hydroxybutyl-ThPP => [Dihydrolipoyllysine-residue (2-methylpropanoyl)transferase] S-(2-methylbutanoyl)dihydrolipoyllysine + Thiamin diphosphate. 2-Methyl-1-hydroxybutyl-ThPP + Enzyme N6-(lipoyl)lysine <=> [Dihydrolipoyllysine-residue (2-methylpropanoyl)transferase] S-(2-methylbutanoyl)dihydrolipoyllysine + Thiamin diphosphate (R07604, EC 1.2.4.4). Catalysed by 2-oxoisovalerate dehydrogenase E1 component: Spiaf_2502.
* Acetyl-CoA <=> Acetoacetyl-CoA. 2 Acetyl-CoA <=> CoA + Acetoacetyl-CoA (R00238, EC 2.3.1.9). Catalysed by acetyl-CoA C-acetyltransferase: Spiaf_2588.
* Acetyl-CoA + Acetoacetyl-CoA => (S)-3-Hydroxy-3-methylglutaryl-CoA. (S)-3-Hydroxy-3-methylglutaryl-CoA + CoA <=> Acetyl-CoA + H2O + Acetoacetyl-CoA (R01978, EC 2.3.3.10). Catalysed by hydroxymethylglutaryl-CoA synthase: Spiaf_0377.
* (S)-3-Hydroxyisobutyrate <=> (S)-Methylmalonate semialdehyde. (S)-3-Hydroxyisobutyrate + NAD+ <=> (S)-Methylmalonate semialdehyde + NADH + H+ (R05066, EC 1.1.1.31). Catalysed by 3-hydroxyisobutyrate dehydrogenase: Spiaf_1424.
* (S)-Methylmalonate semialdehyde => Methylmalonate. (S)-Methylmalonate semialdehyde + NAD+ + H2O <=> Methylmalonate + NADH + H+ (R03869, EC 1.2.1.3). Catalysed by aldehyde dehydrogenase (NAD+): Spiaf_2546.
* L-Valine <=> 3-Methyl-2-oxobutanoic acid. L-Valine + 2-Oxoglutarate <=> 3-Methyl-2-oxobutanoic acid + L-Glutamate (R01214, EC 2.6.1.42). Catalysed by branched-chain amino acid aminotransferase: Spiaf_0676.
* L-Isoleucine <=> (S)-3-Methyl-2-oxopentanoic acid. L-Isoleucine + 2-Oxoglutarate <=> (S)-3-Methyl-2-oxopentanoic acid + L-Glutamate (R02199, EC 2.6.1.42). Catalysed by branched-chain amino acid aminotransferase: Spiaf_0676.
